A KEGG organism pathway
Organism: Loxodonta africana (African savanna elephant) (Eukaryotes > Animals > Mammals > Proboscidea)
The steps and any description are KEGG's general ones. This genome's genes are matched to them by orthology.

## Reactions
- L-Tyrosine => L-Tyrosyl-tRNA(Tyr). ATP + L-Tyrosine + tRNA(Tyr) <=> AMP + Diphosphate + L-Tyrosyl-tRNA(Tyr) (R02918, EC 6.1.1.1). Catalysed by tyrosyl-tRNA synthetase: YARS2 (100666613), YARS1 (100669683).
- L-Alanine => L-Alanyl-tRNA. ATP + L-Alanine + tRNA(Ala) <=> AMP + Diphosphate + L-Alanyl-tRNA (R03038, EC 6.1.1.7). Catalysed by alanyl-tRNA synthetase: AARS2 (100655790), AARS1 (100670548).
- L-Arginine => L-Arginyl-tRNA(Arg). ATP + L-Arginine + tRNA(Arg) <=> AMP + Diphosphate + L-Arginyl-tRNA(Arg) (R03646, EC 6.1.1.19). Catalysed by arginyl-tRNA synthetase: RARS1 (100661962), RARS2 (100672103).
- L-Asparagine => L-Asparaginyl-tRNA(Asn). ATP + L-Asparagine + tRNA(Asn) <=> AMP + Diphosphate + L-Asparaginyl-tRNA(Asn) (R03648, EC 6.1.1.22). Catalysed by asparaginyl-tRNA synthetase: NARS1 (100655984), NARS2 (100670273).
- L-Asparaginyl-tRNA(Asn) => L-Aspartyl-tRNA(Asn). L-Asparaginyl-tRNA(Asn) + L-Glutamate + Orthophosphate + ADP <=> L-Aspartyl-tRNA(Asn) + L-Glutamine + ATP + H2O (R04212, EC 6.3.5.6). Catalysed by aspartyl-tRNA(Asn)/glutamyl-tRNA(Gln) amidotransferase subunit A: QRSL1 (100668682); aspartyl-tRNA(Asn)/glutamyl-tRNA(Gln) amidotransferase subunit B: GATB (100675597); aspartyl-tRNA(Asn)/glutamyl-tRNA(Gln) amidotransferase subunit C: GATC (100670279).
- L-Cysteine => L-Cysteinyl-tRNA(Cys). ATP + L-Cysteine + tRNA(Cys) <=> AMP + Diphosphate + L-Cysteinyl-tRNA(Cys) (R03650, EC 6.1.1.16). Catalysed by cysteinyl-tRNA synthetase: CARS2 (100654043), CARS1 (100671336).
- L-Glutamine => Glutaminyl-tRNA. ATP + L-Glutamine + tRNA(Gln) <=> AMP + Diphosphate + Glutaminyl-tRNA (R03652, EC 6.1.1.18). Catalysed by glutaminyl-tRNA synthetase: QARS1 (100655637).
- Glutaminyl-tRNA => L-Glutamyl-tRNA(Gln). Glutaminyl-tRNA + L-Glutamate + Orthophosphate + ADP <=> L-Glutamyl-tRNA(Gln) + L-Glutamine + ATP + H2O (R03905, EC 6.3.5.7). Catalysed by aspartyl-tRNA(Asn)/glutamyl-tRNA(Gln) amidotransferase subunit A: QRSL1; aspartyl-tRNA(Asn)/glutamyl-tRNA(Gln) amidotransferase subunit B: GATB; aspartyl-tRNA(Asn)/glutamyl-tRNA(Gln) amidotransferase subunit C: GATC.
- Glycine => Glycyl-tRNA(Gly). ATP + Glycine + tRNA(Gly) <=> AMP + Diphosphate + Glycyl-tRNA(Gly) (R03654, EC 6.1.1.14). Catalysed by glycyl-tRNA synthetase: GARS1 (100660955).
- L-Histidine => L-Histidyl-tRNA(His). ATP + L-Histidine + tRNA(His) <=> AMP + Diphosphate + L-Histidyl-tRNA(His) (R03655, EC 6.1.1.21). Catalysed by histidyl-tRNA synthetase: HARS1 (100655596), HARS2 (100655879).
- L-Isoleucine => L-Isoleucyl-tRNA(Ile). ATP + L-Isoleucine + tRNA(Ile) <=> AMP + Diphosphate + L-Isoleucyl-tRNA(Ile) (R03656, EC 6.1.1.5). Catalysed by isoleucyl-tRNA synthetase: IARS1 (100654546), IARS2 (100657864).
- L-Leucine => L-Leucyl-tRNA. ATP + L-Leucine + tRNA(Leu) <=> AMP + Diphosphate + L-Leucyl-tRNA (R03657, EC 6.1.1.4). Catalysed by leucyl-tRNA synthetase: LARS2 (100665219), LARS1 (100665654).
- L-Lysine => L-Lysyl-tRNA. ATP + L-Lysine + tRNA(Lys) <=> AMP + Diphosphate + L-Lysyl-tRNA (R03658, EC 6.1.1.6). Catalysed by lysyl-tRNA synthetase, class II: KARS1 (100674175).
- L-Methionine => L-Methionyl-tRNA. ATP + L-Methionine + tRNA(Met) <=> AMP + Diphosphate + L-Methionyl-tRNA (R03659, EC 6.1.1.10). Catalysed by methionyl-tRNA synthetase: MARS1 (100654471), MARS2 (100664435).
- L-Methionyl-tRNA + 10-Formyltetrahydrofolate <=> Tetrahydrofolate + N-Formylmethionyl-tRNA (R03940, EC 2.1.2.9). Catalysed by methionyl-tRNA formyltransferase: MTFMT (100672749).
- L-Phenylalanine => L-Phenylalanyl-tRNA(Phe). ATP + L-Phenylalanine + tRNA(Phe) <=> AMP + Diphosphate + L-Phenylalanyl-tRNA(Phe) (R03660, EC 6.1.1.20). Catalysed by phenylalanyl-tRNA synthetase alpha chain: FARSA (100654135), FARS2 (100671119); phenylalanyl-tRNA synthetase beta chain: FARSB (100669070).
- L-Proline => L-Prolyl-tRNA(Pro). ATP + L-Proline + tRNA(Pro) <=> AMP + Diphosphate + L-Prolyl-tRNA(Pro) (R03661, EC 6.1.1.15). Catalysed by prolyl-tRNA synthetase: PARS2 (100662951); bifunctional glutamyl/prolyl-tRNA synthetase: EPRS1 (100657292).
- L-Serine => L-Seryl-tRNA(Ser). ATP + L-Serine + tRNA(Ser) <=> AMP + Diphosphate + L-Seryl-tRNA(Ser) (R03662, EC 6.1.1.11). Catalysed by seryl-tRNA synthetase: SARS2 (100657868), SARS1 (100666535).
- L-Threonine => L-Threonyl-tRNA(Thr). ATP + L-Threonine + tRNA(Thr) <=> AMP + Diphosphate + L-Threonyl-tRNA(Thr) (R03663, EC 6.1.1.3). Catalysed by threonyl-tRNA synthetase: TARS3 (100653880), TARS1 (100659129), TARS2 (100676882).
- L-Tryptophan => L-Tryptophanyl-tRNA(Trp). ATP + L-Tryptophan + tRNA(Trp) <=> AMP + Diphosphate + L-Tryptophanyl-tRNA(Trp) (R03664, EC 6.1.1.2). Catalysed by tryptophanyl-tRNA synthetase: WARS2 (100658483), WARS1 (100673279).
- L-Valine => L-Valyl-tRNA(Val). ATP + L-Valine + tRNA(Val) <=> AMP + Diphosphate + L-Valyl-tRNA(Val) (R03665, EC 6.1.1.9). Catalysed by valyl-tRNA synthetase: VARS2 (100669813), VARS1 (100669903).
- L-Aspartate => L-Aspartyl-tRNA(Asp). tRNA(Asp) + L-Aspartate + ATP <=> L-Aspartyl-tRNA(Asp) + Diphosphate + AMP (R05577, EC 6.1.1.12). Catalysed by aspartyl-tRNA synthetase: DARS2 (100668449); aspartyl-tRNA synthetase: DARS1 (100661032).
- L-Glutamate => L-Glutamyl-tRNA(Glu). tRNA(Glu) + L-Glutamate + ATP <=> L-Glutamyl-tRNA(Glu) + Diphosphate + AMP (R05578, EC 6.1.1.17). Catalysed by glutamyl-tRNA synthetase: EARS2 (100671213); bifunctional glutamyl/prolyl-tRNA synthetase: EPRS1.
- L-Serine => L-Seryl-tRNA(Sec). ATP + L-Serine + tRNA(Sec) <=> AMP + Diphosphate + L-Seryl-tRNA(Sec) (R08218, EC 6.1.1.11). Catalysed by seryl-tRNA synthetase: SARS2, SARS1.
- L-Seryl-tRNA(Sec) => O-Phosphoseryl-tRNA(Sec). L-Seryl-tRNA(Sec) + ATP <=> O-Phosphoseryl-tRNA(Sec) + ADP (R08223, EC 2.7.1.164). Catalysed by O-phosphoseryl-tRNA(Sec) kinase: PSTK (100658151).
- O-Phosphoseryl-tRNA(Sec) => L-Selenocysteinyl-tRNA(Sec). O-Phosphoseryl-tRNA(Sec) + Selenophosphoric acid + H2O <=> L-Selenocysteinyl-tRNA(Sec) + 2 Orthophosphate (R08224, EC 2.9.1.2). Catalysed by O-phospho-L-seryl-tRNASec:L-selenocysteinyl-tRNA synthase: SEPSECS (100655833).

The pathway described above: Aminoacyl-tRNA biosynthesis - Loxodonta africana (African savanna elephant)
KEGG pathway lav00970
Class: Genetic Information Processing > Translation
